L-leucine biosynthesis in Brunnivagina elsteri CCALA 953

Class: Amino-acid biosynthesis. Proteins placed by automatic annotation (unreviewed entries).

Sub-pathway: L-leucine from 3-methyl-2-oxobutanoate
Step 1 of 4: 2-isopropylmalate synthase (EC 2.3.3.13). Genes: leuA (CK510_12335, A0A2A2TK15), leuA (CK510_03270, A0A2A2TP66)
  3-methyl-2-oxobutanoate + acetyl-CoA + H2O = (2S)-2-isopropylmalate + CoA + H(+) [RHEA:21524]
Step 3 of 4: 3-isopropylmalate dehydrogenase (EC 1.1.1.85). Genes: leuB (CK510_04190, A0A2A2TNF6)
  (2R,3S)-3-isopropylmalate + NAD(+) = 4-methyl-2-oxopentanoate + CO2 + NADH [RHEA:32271]
Step 4 of 4: branched-chain-amino-acid transaminase (EC 2.6.1.42). Genes: ilvE (CK510_06470, A0A2A2TM64)
  L-leucine + 2-oxoglutarate = 4-methyl-2-oxopentanoate + L-glutamate [RHEA:18321]
  L-isoleucine + 2-oxoglutarate = (S)-3-methyl-2-oxopentanoate + L-glutamate [RHEA:24801]
  L-valine + 2-oxoglutarate = 3-methyl-2-oxobutanoate + L-glutamate [RHEA:24813]
